Arginine biosynthesis

Organism: Oryza rufipogon
Source: Plant Reactome R-ORU-1119263; GO: obsolete L-arginine biosynthetic process via ornithine (GO:0042450)

Inferred computationally, by protein orthology, from the curated rice pathway; names of forms and residue numbers follow that pathway's proteins.

Parent pathway: Amino acid biosynthesis

Steps in order:

(1) L-Glu converts to NAcGlu
L-Glu + Ac-CoA -> NAcGlu + CoA-SH
Compartment: plastid stroma
Catalysed by: ORUFI03G23060, L-glutamate N-acetyltransferase activity, acting on acetyl-CoA as donor (EC 2.3.1.1)
Where:
  L-Glu = L-glutamate(1-)
  Ac-CoA = acetyl-CoA(4-)
  NAcGlu = N-acetyl-L-glutamic acid
  CoA-SH = coenzyme A(4-)
Followed by: step 2

(2) Conversion of NAcGlu to N-acetylglutamyl phosphate
NAcGlu + ATP -> N-acetylglutamyl-phosphate + ADP
Compartment: plastid stroma
Catalysed by: Acetylglutamate kinase, acetylglutamate kinase activity (EC 2.7.2.8)
Where:
  N-acetylglutamyl-phosphate = N-acetyl-L-gamma-glutamyl phosphate
  Acetylglutamate kinase = any of ORUFI02G28030, ORUFI04G22460
Followed by: step 3

(3) Conversion of N-acetylglutamyl phosphate to N-acetyl-L-glutamate-5-semialdehyde
N-acetylglutamyl-phosphate + NADPH -> N-acetyl-L-glutamate 5-semialdehyde + NADP+ + Pi
Compartment: plastid stroma
Catalysed by: N-acetyl-gamma-glutamyl-phosphate reductase, N-acetyl-gamma-glutamyl-phosphate reductase (NADP+) activity (EC 1.2.1.38)
Where:
  N-acetyl-L-glutamate 5-semialdehyde = 2-acetamido-5-oxopentanoic acid
  N-acetyl-gamma-glutamyl-phosphate reductase = any of ORUFI10G15220, ORUFI03G27080
Followed by: step 4

(4) Conversion of L-Glu to N-acetyl-L-ornithine
L-Glu + N-acetyl-L-glutamate 5-semialdehyde -> N-acetyl-L-ornithine + 2OG
Compartment: plastid stroma
Catalysed by: acetylornithine transaminase, aspartate-semialdehyde dehydrogenase (NADP+) activity (EC 1.2.1.11)
Where:
  N-acetyl-L-ornithine = N(2)-acetyl-L-ornithine
  2OG = 2-oxoglutarate(2-)
  acetylornithine transaminase = any of ORUFI05G02150, ORUFI07G13580
Followed by: step 5, step 6

(5) Synthesis of L-Ornithine catalyzed by acetyltransferase
N-acetyl-L-ornithine + L-Glu -> L-Orn + NAcGlu
Compartment: plastid stroma
Catalysed by: ORUFI03G13290, L-glutamate N-acetyltransferase activity, acting on acetyl-L-ornithine as donor (EC 2.3.1.35)
Where:
  L-Orn = L-ornithinium(1+)
Followed by: step 7
Leads on, in another pathway, to: ornithine carbamoyltransferase (in Proline biosynthesis V (from arginine)); Ornithine carbamoyltransferase (in Arginine biosynthesis II (acetyl cycle)); ornithine carbamoyltransferase (L-ornithine to L-citrulline) (in Citrulline biosynthesis)

(6) Synthesis of L-Ornithine catalyzed by deacetylase
N-acetyl-L-ornithine + H2O -> L-Orn + CH3COO-
Compartment: plastid stroma
Catalysed by: ORUFI02G30120, acetylornithine deacetylase activity (EC 3.5.1.16)
Where:
  CH3COO- = acetic acid
Followed by: step 7
Leads on, in another pathway, to: ornithine carbamoyltransferase (in Proline biosynthesis V (from arginine)); ornithine carbamoyltransferase (L-ornithine to L-citrulline) (in Citrulline biosynthesis)

(7) Conversion of L-Ornithine to L-citrulline
L-Orn + CAP -> L-Cit + Pi
Compartment: plastid stroma
Catalysed by: ORUFI02G31030, ornithine carbamoyltransferase activity (EC 2.1.3.3)
Where:
  CAP = carbamoyl phosphate
  L-Cit = L-citrulline zwitterion
Follows, from another pathway: arginase (in Citrulline biosynthesis)
Followed by: step 8

(8) Conversion of L-citrulline to L-argininosuccinate
L-Asp + L-Cit + ATP -> N-(L-Arginino)succinate + PPi + adenosine 5'-monophosphate
Compartment: plastid stroma
Catalysed by: Argininosuccinate synthase, argininosuccinate synthase activity (EC 6.3.4.5)
Where:
  L-Asp = L-aspartate(1-)
  N-(L-Arginino)succinate = (N(omega)-L-arginino)succinate(1-)
  Argininosuccinate synthase = any of ORUFI12G07680, ORUFI11G11170

Participating genes (12): ORUFI02G28030, ORUFI02G30120, ORUFI02G31030, ORUFI03G13290, ORUFI03G23060, ORUFI03G27080, ORUFI04G22460, ORUFI05G02150, ORUFI07G13580, ORUFI10G15220, ORUFI11G11170, ORUFI12G07680